Acetoin degradation in Ruegeria atlantica

Class: Ketone degradation. Proteins placed by automatic annotation (unreviewed entries).

Other members. Genes: acuC (RUM4293_00484, A0A0P1ENA4)
